A KEGG organism pathway
Organism: Fontisubflavum oceani (Prokaryotes > Bacteria > Alphaproteobacteria > Fontisubflavum)
The steps and any description are KEGG's general ones. This genome's genes are matched to them by orthology.

Reaction sequence 1:
Step 1: GTP => (8S)-3',8-Cyclo-7,8-dihydroguanosine 5'-triphosphate. GTP + S-Adenosyl-L-methionine + Reduced acceptor <=> (8S)-3',8-Cyclo-7,8-dihydroguanosine 5'-triphosphate + 5'-Deoxyadenosine + L-Methionine + Acceptor (R09394, EC 4.1.99.22). Catalysed by GTP 3',8-cyclase: moaA (QTA57_00770), moaA (QTA57_14185).
Step 2: (8S)-3',8-Cyclo-7,8-dihydroguanosine 5'-triphosphate => Precursor Z. (8S)-3',8-Cyclo-7,8-dihydroguanosine 5'-triphosphate + H2O <=> Precursor Z + Diphosphate (R11372, EC 4.6.1.17). Catalysed by cyclic pyranopterin monophosphate synthase: moaC (QTA57_12450).
Step 3: Precursor Z => Molybdopterin. Precursor Z + 2 Thiocarboxy-[sulfur-carrier protein] <=> Molybdopterin + 2 Sulfur-carrier protein (R09395, EC 2.8.1.12). Catalysed by molybdopterin synthase catalytic subunit: QTA57_03555.
Step 4: Molybdopterin => Adenylated molybdopterin. ATP + Molybdopterin <=> Diphosphate + Adenylated molybdopterin (R09726, EC 2.7.7.75). Catalysed by molybdopterin adenylyltransferase: moaB (QTA57_03480).
Step 5: Adenylated molybdopterin => Molybdoenzyme molybdenum cofactor. Adenylated molybdopterin + Molybdate <=> Molybdoenzyme molybdenum cofactor + AMP + H2O (R09735, EC 2.10.1.1). Catalysed by molybdopterin molybdotransferase: QTA57_06760, QTA57_12445.

Reaction sequence 2 (genes listed for only part of it):
Step 1: GTP => Formamidopyrimidine nucleoside triphosphate. GTP + H2O <=> Formamidopyrimidine nucleoside triphosphate (R00428, EC 3.5.4.16). Catalysed by GTP cyclohydrolase IB: folE2 (QTA57_16680).
Step 2: Formamidopyrimidine nucleoside triphosphate => 2,5-Diaminopyrimidine nucleoside triphosphate. Formamidopyrimidine nucleoside triphosphate + H2O <=> 2,5-Diaminopyrimidine nucleoside triphosphate + Formate (R05046, EC 3.5.4.16). Catalysed by GTP cyclohydrolase IB: folE2.
Step 3: 2,5-Diaminopyrimidine nucleoside triphosphate <=> 2,5-Diamino-6-(5'-triphosphoryl-3',4'-trihydroxy-2'-oxopentyl)-amino-4-oxopyrimidine (R05048, EC 3.5.4.16). Catalysed by GTP cyclohydrolase IB: folE2.
Step 4: 2,5-Diamino-6-(5'-triphosphoryl-3',4'-trihydroxy-2'-oxopentyl)-amino-4-oxopyrimidine => 7,8-Dihydroneopterin 3'-triphosphate. 7,8-Dihydroneopterin 3'-triphosphate + H2O <=> 2,5-Diamino-6-(5'-triphosphoryl-3',4'-trihydroxy-2'-oxopentyl)-amino-4-oxopyrimidine (R04639, EC 3.5.4.16). Catalysed by GTP cyclohydrolase IB: folE2.
Step 5: 7,8-Dihydroneopterin 3'-triphosphate => Dihydroneopterin phosphate. Reaction R04638. No gene is listed for this step.
Step 6: Dihydroneopterin phosphate => 7,8-Dihydroneopterin. Reaction R04621. No gene is listed for this step.
* Alternative to steps 5-6: 7,8-Dihydroneopterin 3'-triphosphate => 7,8-Dihydroneopterin. 7,8-Dihydroneopterin 3'-triphosphate + 3 H2O <=> 7,8-Dihydroneopterin + 3 Orthophosphate (R04620, EC 3.1.3.1). Catalysed by alkaline phosphatase: QTA57_08800.
Step 7: 7,8-Dihydroneopterin => 6-(Hydroxymethyl)-7,8-dihydropterin. 7,8-Dihydroneopterin <=> Glycolaldehyde + 6-(Hydroxymethyl)-7,8-dihydropterin (R03504, EC 4.1.2.25). Catalysed by 7,8-dihydroneopterin aldolase/epimerase/oxygenase: QTA57_17070.
Step 8: 6-(Hydroxymethyl)-7,8-dihydropterin => 6-Hydroxymethyl-7,8-dihydropterin diphosphate. ATP + 6-(Hydroxymethyl)-7,8-dihydropterin <=> AMP + 6-Hydroxymethyl-7,8-dihydropterin diphosphate (R03503, EC 2.7.6.3). Catalysed by 2-amino-4-hydroxy-6-hydroxymethyldihydropteridine diphosphokinase: folK (QTA57_07015).
Step 9: From the product of step 7: 6-(Hydroxymethyl)-7,8-dihydropterin => Dihydropteroate. 6-(Hydroxymethyl)-7,8-dihydropterin + 4-Aminobenzoate <=> Dihydropteroate + H2O (R03066, EC 2.5.1.15). Catalysed by dihydropteroate synthase: folP (QTA57_17080).
Step 10: From the product of step 8: 6-Hydroxymethyl-7,8-dihydropterin diphosphate => Dihydropteroate. 6-Hydroxymethyl-7,8-dihydropterin diphosphate + 4-Aminobenzoate <=> Diphosphate + Dihydropteroate (R03067, EC 2.5.1.15). Catalysed by dihydropteroate synthase: folP.
Step 11: Dihydropteroate => Dihydrofolate. Reaction R02237. No gene is listed for this step.
Step 12: Dihydrofolate <=> Tetrahydrofolate. Reaction R00936 or R00939. No gene is listed for this step.

Further reactions:
* GTP => 2,5-Diamino-6-(5-phospho-D-ribosylamino)pyrimidin-4(3H)-one. GTP + 4 H2O <=> Formate + 2,5-Diamino-6-(5-phospho-D-ribosylamino)pyrimidin-4(3H)-one + 2 Orthophosphate (R00425, EC 3.5.4.25). Catalysed by GTP cyclohydrolase II: ribA (QTA57_04175).
* 7,8-Dihydroneopterin => 7,8-Dihydroxanthopterin. 7,8-Dihydroneopterin + Oxygen <=> 7,8-Dihydroxanthopterin + Formate + Glycolaldehyde (R11037, EC 1.13.11.81). Catalysed by 7,8-dihydroneopterin aldolase/epimerase/oxygenase: QTA57_17070.
* 7,8-Dihydroneopterin <=> 7,8-Dihydromonapterin (R11073, EC 5.1.99.8). Catalysed by 7,8-dihydroneopterin aldolase/epimerase/oxygenase: QTA57_17070.
* 4a-Hydroxytetrahydrobiopterin => Dihydrobiopterin. 4a-Hydroxytetrahydrobiopterin <=> Dihydrobiopterin + H2O (R04734, EC 4.2.1.96). Catalysed by 4a-hydroxytetrahydrobiopterin dehydratase: QTA57_05905.
* Molybdoenzyme molybdenum cofactor => Guanylyl molybdenum cofactor. Molybdoenzyme molybdenum cofactor + GTP <=> Guanylyl molybdenum cofactor + Diphosphate (R11581, EC 2.7.7.77). Catalysed by molybdenum cofactor guanylyltransferase: mobA (QTA57_06745).

Compounds on the reference map, across all species:
GTP; Tetrahydrofolate; 5-Phospho-alpha-D-ribose 1-diphosphate; 4-Hydroxybenzoate; Chorismate; Glycolaldehyde; Dihydrobiopterin; Tetrahydrobiopterin; Dihydrofolate; Folate; 4-Aminobenzoate; Sepiapterin; Dihydropteroate; 5,6,7,8-Tetrahydromethanopterin; 6-(Hydroxymethyl)-7,8-dihydropterin; 2,5-Diamino-6-(5-phospho-D-ribosylamino)pyrimidin-4(3H)-one; Pyrimidodiazepine; 7,8-Dihydrobiopterin; THF-polyglutamate; 6-Pyruvoyltetrahydropterin; 6-Lactoyl-5,6,7,8-tetrahydropterin; 6-Hydroxymethyl-7,8-dihydropterin diphosphate; 7,8-Dihydroneopterin; 7,8-Dihydroneopterin 3'-triphosphate; Formamidopyrimidine nucleoside triphosphate; 2,5-Diaminopyrimidine nucleoside triphosphate; Molybdopterin; Dihydroneopterin phosphate; Neopterin; 7,8-Dihydromethanopterin; 2,5-Diamino-6-(5'-triphosphoryl-3',4'-trihydroxy-2'-oxopentyl)-amino-4-oxopyrimidine; Biopterin; THF-L-glutamate; 4-Amino-4-deoxychorismate; 4a-Hydroxytetrahydrobiopterin; 7-Cyano-7-carbaguanine; 7-Aminomethyl-7-carbaguanine; Molybdoenzyme molybdenum cofactor; Precursor Z; Tetrahydrosarcinapterin; Adenylated molybdopterin; Guanylyl molybdenum cofactor; 6-Carboxy-5,6,7,8-tetrahydropterin; 7-Carboxy-7-carbaguanine; L-threo-Tetrahydrobiopterin; 4-(beta-D-Ribofuranosyl)aniline 5'-phosphate; N-[(7,8-Dihydropterin-6-yl)methyl]-4-(beta-D-ribofuranosyl)aniline 5'-phosphate; 7,8-Dihydroneopterin 2'-phosphate; 7,8-Dihydroneopterin 2',3'-cyclic phosphate; 5,6,7,8-Tetrahydromonapterin; 7,8-Dihydromonapterin; 7,8-Dihydroxanthopterin; 7,8-Dihydromonapterin 3'-triphosphate; 4-(beta-D-Ribofuranosyl)phenol 5'-phosphate; (8S)-3',8-Cyclo-7,8-dihydroguanosine 5'-triphosphate; Cytidylyl molybdenum cofactor; Thio-molybdenum cofactor; 6-(1'-Hydroxy-2'-oxopropyl)-tetrahydropterin

The pathway described above: Folate biosynthesis - Fontisubflavum oceani
KEGG pathway rhoc00790
Class: Metabolism > Metabolism of cofactors and vitamins

Modules complete in this genome:
* Molybdenum cofactor biosynthesis, GTP => molybdenum cofactor (M00880)

Related pathways:
* Purine metabolism; Benzoate degradation; Phenylalanine, tyrosine and tryptophan biosynthesis; One carbon pool by folate; Methane metabolism
